UDP-alpha-D-xylose biosynthesis in Uria aalge

Class: Nucleotide-sugar biosynthesis. Proteins placed by automatic annotation (unreviewed entries).

Sub-pathway: UDP-alpha-D-xylose from UDP-alpha-D-glucuronate
Step 1 of 1: UDP-glucuronate decarboxylase (EC 4.1.1.35). Genes: Uxs1 (URIAAL_R00587, A0A7L3UAJ4)
  UDP-alpha-D-glucuronate + H(+) = UDP-alpha-D-xylose + CO2 [RHEA:23916]
